Riboflavin/FAD biosynthesis in Palleronia LCG004

Genome GCF_032931615.1 (Alphaproteobacteria); 8 of 12 orthologous groups present.

- ribA, GTP cyclohydrolase II (COG0807; EC 3.5.4.25): RVY76_RS04555 (WP_317376158.1, 368 aa), RVY76_RS10820 (WP_317373990.1, 359 aa), RVY76_RS17890 (WP_317377840.1, 344 aa)
  GTP + 4 H2O = 2,5-diamino-6-hydroxy-4-(5-phosphoribosylamino)-pyrimidine + formate + 2 phosphate + 3 H(+)
- ArfB, 2-amino-5-formylamino-6-ribosylaminopyrimidin-4-one 5'-monophosphate deformylase (COG1402; EC 3.5.1.102): RVY76_RS17690 (WP_317377821.1, 261 aa)
  2-amino-5-formylamino-6-(5-phospho-D-ribosylamino)pyrimidin-4(3H)-one + H2O = 2,5-diamino-6-(1-D-ribosylamino)pyrimidin-4(3H)-one 5'-phosphate + formate + H(+)
- RibD1, Diaminohydroxyphosphoribosylaminopyrimidine deaminase (COG0117; EC 3.5.4.26): RVY76_RS04545 (WP_317376154.1, 360 aa)
  2,5-diamino-6-hydroxy-4-(5-phosphoribosylamino)-pyrimidine + H2O + H(+) = 5-amino-6-(5-phospho-D-ribosylamino)uracil + NH4(+)
- RibD2, 5-amino-6-(5-phosphoribosylamino)uracil reductase (COG1985; EC 1.1.1.193): RVY76_RS04545 (WP_317376154.1, 360 aa), RVY76_RS17870 (WP_317377597.1, 266 aa)
  5-amino-6-(5-phospho-D-ribitylamino)uracil + NADP(+) = 5-amino-6-(5-phospho-D-ribosylamino)uracil + NADPH + H(+)
- RibB, 3,4-dihydroxy-2-butanone 4-phosphate synthase (COG0108; EC 4.1.99.12): RVY76_RS04555 (WP_317376158.1, 368 aa)
  D-ribulose 5-phosphate = (2S)-2-hydroxy-3-oxobutyl phosphate + formate + H(+)
- RibE, 6,7-dimethyl-8-ribityllumazine synthase (COG0054; EC 2.5.1.78): RVY76_RS04560 (WP_317376160.1, 171 aa)
  (2S)-2-hydroxy-3-oxobutyl phosphate + 5-amino-6-(D-ribitylamino)uracil = 6,7-dimethyl-8-(1-D-ribityl)lumazine + phosphate + 2 H2O + H(+)
- RibC, Riboflavin synthase (COG0307; EC 2.5.1.9): RVY76_RS04550 (WP_317376156.1, 200 aa)
  2 6,7-dimethyl-8-(1-D-ribityl)lumazine + H(+) = 5-amino-6-(D-ribitylamino)uracil + riboflavin
- RibF1, FAD synthase (COG0196; EC 2.7.7.2): RVY76_RS01260 (WP_317375269.1, 306 aa)
  FMN + ATP + H(+) = FAD + diphosphate
Not found in this genome: gch3 (COG2429), RibCA (COG1731), RifK (COG1339), RibL (COG0615)
